# Nicotinate and nicotinamide metabolism - Phaeobacter piscinae
KEGG pathway ppic00760
Organism: Phaeobacter piscinae (Prokaryotes > Bacteria > Alphaproteobacteria > Phaeobacter)
Derived from the reference map by orthology, which does not show that the pathway is active here.
Class: Metabolism > Metabolism of cofactors and vitamins

## NAD biosynthesis, aspartate => quinolinate => NAD (module M00115, complete in this genome)
(1) L-Aspartate => Iminoaspartate. L-Aspartate + Oxygen <=> Iminoaspartate + Hydrogen peroxide (R00481, EC 1.4.3.16). Catalysed by L-aspartate oxidase: PhaeoP14_02520.
(2) Iminoaspartate => Quinolinate. Quinolinate + 2 H2O + Orthophosphate <=> Iminoaspartate + Glycerone phosphate (R04292, EC 2.5.1.72). Catalysed by quinolinate synthase: nadA (PhaeoP14_02519).
(3) Quinolinate => Nicotinate D-ribonucleotide. Nicotinate D-ribonucleotide + Diphosphate + CO2 <=> Quinolinate + 5-Phospho-alpha-D-ribose 1-diphosphate (R03348, EC 2.4.2.19). Catalysed by nicotinate-nucleotide pyrophosphorylase (carboxylating): nadC (PhaeoP14_02521).
(4) Nicotinate D-ribonucleotide <=> Deamino-NAD+. ATP + Nicotinate D-ribonucleotide <=> Diphosphate + Deamino-NAD+ (R03005, EC 2.7.7.18). Catalysed by nicotinate-nucleotide adenylyltransferase: PhaeoP14_02372.
(5) Deamino-NAD+ => NAD+. ATP + Deamino-NAD+ + Ammonia <=> AMP + Diphosphate + NAD+ (R00189, EC 6.3.1.5). Catalysed by NAD+ synthase: nadE (PhaeoP14_02389).

## Further reactions
  Maleic acid <=> Fumarate (R01087, EC 5.2.1.1). Catalysed by maleate isomerase: PhaeoP14_01926, PhaeoP14_02109, PhaeoP14_02118.
  Succinate semialdehyde => Succinate. Succinate semialdehyde + NAD+ + H2O <=> Succinate + NADH + H+ (R00713, EC 1.2.1.16). Catalysed by succinate-semialdehyde dehydrogenase / glutarate-semialdehyde dehydrogenase: gabD4 (PhaeoP14_02735), gabD (PhaeoP14_03515).
  Succinate semialdehyde => Succinate. Succinate semialdehyde + NADP+ + H2O <=> Succinate + NADPH + H+ (R00714, EC 1.2.1.16, 1.2.1.79). Catalysed by succinate-semialdehyde dehydrogenase / glutarate-semialdehyde dehydrogenase: gabD4, gabD.
  Nicotinate D-ribonucleotide <=> Nicotinate. Nicotinate D-ribonucleotide + Diphosphate + ADP + Orthophosphate <=> Nicotinate + 5-Phospho-alpha-D-ribose 1-diphosphate + ATP + H2O + H+ (R01724, EC 6.3.4.21). Catalysed by nicotinate phosphoribosyltransferase: pncB (PhaeoP14_00035).
  Nicotinate D-ribonucleotide => Nicotinate D-ribonucleoside. Nicotinate D-ribonucleotide + H2O <=> Nicotinate D-ribonucleoside + Orthophosphate (R03346, EC 3.1.3.5). Catalysed by 5'/3'-nucleotidase: surE (PhaeoP14_00995); 5'-nucleotidase / UDP-sugar diphosphatase: PhaeoP14_01136.
  Nicotinate D-ribonucleoside <=> Nicotinate. Nicotinate D-ribonucleoside + Orthophosphate <=> Nicotinate + alpha-D-Ribose 1-phosphate + H+ (R02295, EC 2.4.2.1). Catalysed by purine-nucleoside phosphorylase: deoD (PhaeoP14_00300).
  Deamino-NAD+ => Nicotinate D-ribonucleotide. Deamino-NAD+ + H2O <=> AMP + Nicotinate D-ribonucleotide (R03004, EC 3.6.1.22, 3.6.1.9). Catalysed by NAD+ diphosphatase: PhaeoP14_02792; nucleoside triphosphate diphosphatase: mazG (PhaeoP14_01805).
  Nicotinamide => Nicotinate. Nicotinamide + H2O <=> Nicotinate + Ammonia (R01268, EC 3.5.1.19). Catalysed by nicotinamidase/pyrazinamidase: pncA (PhaeoP14_00033).
  NAD+ => Nicotinamide D-ribonucleotide. NAD+ + H2O <=> AMP + Nicotinamide D-ribonucleotide (R00103, EC 3.6.1.22, 3.6.1.9). Catalysed by NAD+ diphosphatase: PhaeoP14_02792; nucleoside triphosphate diphosphatase: mazG.
  Nicotinamide D-ribonucleotide <=> NAD+. ATP + Nicotinamide D-ribonucleotide <=> Diphosphate + NAD+ (R00137, EC 2.7.7.18). Catalysed by nicotinate-nucleotide adenylyltransferase: PhaeoP14_02372.
  NAD+ => NADP+. ATP + NAD+ <=> ADP + NADP+ (R00104, EC 2.7.1.23). Catalysed by NAD+ kinase: PhaeoP14_01108.
  NAD+ <=> NADP+. NADPH + NAD+ <=> NADP+ + NADH (R00112, EC 1.6.1.1). Catalysed by NAD(P) transhydrogenase: PhaeoP14_00087.
  NAD+ <=> NADP+. NADPH + NAD+ + H+ <=> NADP+ + NADH + H+ (R13176, EC 7.1.1.1). Catalysed by proton-translocating NAD(P)+ transhydrogenase subunit alpha: pntA (PhaeoP14_00921); proton-translocating NAD(P)+ transhydrogenase subunit beta: pntB (PhaeoP14_00922).
  Nicotinamide D-ribonucleotide => Nicotinate D-ribonucleotide. Nicotinamide D-ribonucleotide + H2O <=> Nicotinate D-ribonucleotide + Ammonia (R02322, EC 3.5.1.42). Catalysed by nicotinamide-nucleotide amidase: PhaeoP14_01378.
  Nicotinamide D-ribonucleotide => Nicotinamide-beta-riboside. Nicotinamide D-ribonucleotide + H2O <=> Nicotinamide-beta-riboside + Orthophosphate (R02323, EC 3.1.3.5). Catalysed by 5'/3'-nucleotidase: surE; 5'-nucleotidase / UDP-sugar diphosphatase: PhaeoP14_01136.
  Nicotinamide-beta-riboside <=> Nicotinamide. Nicotinamide-beta-riboside + Orthophosphate <=> Nicotinamide + alpha-D-Ribose 1-phosphate (R02294, EC 2.4.2.1). Catalysed by purine-nucleoside phosphorylase: deoD.

## Modules complete in this genome
  NAD biosynthesis, aspartate => quinolinate => NAD (M00115)
